Immune System

Organism: Sus scrofa
Source: Reactome R-SSC-168256

Inferred computationally, by protein orthology, from the curated human pathway; names of forms and residue numbers follow that pathway's proteins.

Child pathways:
- Cytokine Signaling in Immune system
- Innate Immune System
- Adaptive Immune System

Participating genes (sub-pathways included) (1674): 10090, 10168, 10404, 11345, 11346, 11986, 12857, 12900, 13826, 47205819, 4860, 5004, 6591, 6774, 6776, 6789, 6881, 6884, 6890, 6972, 9218, 9295, 9704, 9758, A0A075B7H8, A0A075B7H9, A0A075B7I5, A0A075B7I6, A0A075B7I9, A0A075B7J0, A0A0A0MY58, A0A286ZIM1, A0A286ZJL9, A0A286ZJZ7, A0A286ZKB7, A0A286ZKR7, A0A286ZLN6, A0A286ZMU4, A0A286ZP42, A0A286ZQH2, A0A286ZS34, A0A286ZSX6, A0A286ZU07, A0A286ZUJ9, A0A286ZUL8, A0A286ZW56, A0A286ZXB7, A0A286ZYG6, A0A286ZYJ0, A0A287A0X8, A0A287A343, A0A287A3T6, A0A287A642, A0A287A7S8, A0A287AA42, A0A287AAG8, A0A287AAZ9, A0A287ADE7, A0A287AE51, A0A287AEP5, A0A287AFM5, A0A287AFR7, A0A287AH51, A0A287AJS8, A0A287AKW2, A0A287ALJ6, A0A287AM45, A0A287AM58, A0A287ANU5, A0A287ANX9, A0A287AP28, A0A287APG4, A0A287AT33, A0A287ATE3, A0A287AU93, A0A287AUR4, A0A287AWH3, A0A287AWQ8, A0A287AYC4, A0A287B0R8, A0A287B199, A0A287B1T9, A0A287B1Y4, A0A287B4M8, A0A287B5G0, A0A287B5J1, A0A287B5Y6, A0A287B6K9, A0A287BCA6, A0A287BDV3, A0A287BH28, A0A287BHK5, A0A287BJ65, A0A287BLF6, A0A287BLH9, A0A287BMT4, A0A287BNX9, A0A287BQ31, A0A287BRE1, A0A287BRI2, A0A4X1V2B8, A0A5G2NLY0, A0A5G2Q7F8, A0A5G2Q7Q6, A0A5G2QA15, A0A5G2QCN4, A0A5G2QHB7, A0A5G2QUX3, A0A5G2QXT5, A0A5G2QZC6, A0A5G2R517, A0A5G2R9V1, A0A5G2RI39, A0A5K1TZD3, A0A5K1UB41, A0A8D0V7A2, A0A8D1ZUS1, A0A8W4F753, A0A8W4F7N5, A0A8W4F7R3, A0A8W4F807, A0A8W4F8U6, A0A8W4F9I3, A0A8W4F9V5, A0A8W4FA34, A0A8W4FAN5, A0A8W4FBN9, A0A8W4FC15, A0A8W4FC67, A0A8W4FC76, A0A8W4FCP5, A0A8W4FCQ5, A0A8W4FDG3, A0A8W4FEK6, A0A8W4FEL9, A0A8W4FET6, A0A8W4FF75, A0A8W4FF84, A0A8W4FFL0, A0A8W4FHP1, A0A8W4FHQ3, A0A8W4FHY5, A0A8W4FI53, A0A8W4FIM7, A0A8W4FJA1, A0A8W4FJL3, A0A8W4FLJ3, A0A8W4FMG3, A0A8W4FMI6, A0A8W4FN37, A0A8W4FNE8, A0A8W4FNK4, A0A8W4FNN4, A0A8W4FP49, A0A8W4FQ38, A0A8W4FQC5, A0A8W4FQP1, A0A8W4FRI5, A0A8X9AEQ7, A0A8X9AEU9, A1BG, A2M, ABCA13, ABCE1, ABI1, ABI2, ABL1, ABL2, ACAA1, ACLY, ACP3, ACTB, ACTR10, ACTR1A, ACTR1B, ACTR2, ACTR3, ADA2, ADAM10, ADAM8, ADAR, ADGRE3, ADGRE5, ADGRG3, ADRM1, AGA, AGL, AGPAT2, AHSG, ALAD, ALDH3B1, ALDOA, ALDOC, ALOX5, ALPK1, AMPD3, ANAPC1, ANAPC10, ANAPC11, ANAPC13, ANAPC2, ANAPC4, ANAPC5, ANAPC7, ANO6, ANPEP, ANXA2, AP1B1, AP1G1, AP1M1, AP1M2, AP1S3, AP2A1, AP2A2, AP2B1, AP2M1, APEH, APOB, APP, APRT, AREL1, ARF1, ARG1, ARHGAP45, ARHGAP9, ARIH1, ARIH2, ARL8A, ARMC8, ARPC1A, ARPC1B, ARPC2, ARPC3, ARPC5, ARSA, ARSB, ASAH1, ASB1, ASB10, ASB11, ASB12, ASB14, ASB15, ASB17, ASB3, ASB5, ASB6, ASB9, ASH2L, ATAD3A, ATF1, ATF2, ATF6, ATG7, ATOX1, ATP11A, ATP11B, ATP6AP2, ATP6V0A1, ATP6V0A2, ATP6V0B, ATP6V0C, ATP6V0D1, ATP6V0D2, ATP6V0E1, ATP6V0E2, ATP6V1A, ATP6V1B1, ATP6V1B2, ATP6V1C1, ATP6V1C2, ATP6V1D, ATP6V1E1, ATP6V1E2, ATP6V1F, ATP6V1G1, ATP6V1G2, ATP6V1G3, ATP6V1H, ATP7A, ATP8A1, ATP8B4, AZU1, B2M, B3GNT3, B4GALT1, BAIAP2, BCL10, BECN1, BFTR, BIN2, BIRC2, BLMH, BLNK, BPI, BPIFA1, BPIFA2, BPIFB1, BPIFB2, BPIFB4, BPIFB6, BRI3, BRK1, BRWD1, BST2, BTBD1, BTK, BTN1A1, BTN2A2, BTNL2, BTNL9, C1H6orf120, C1QA, C1QB, C1QBP, C1QC, C1R, C1S, C2, C2H1orf35, C3, C4A, C5, C5AR1, C5AR2, C6, C7, C8A, C8B, C8G, C9, CAB39, CALML5, CALR, CAMK2B, CAMK2D, CAMK2G, CAND1, CANT1, CANX, CAP1, CAPN1, CAPZA1, CAPZA2, CARD11, CARD9, CASP1, CASP3, CASP8, CAT, CBL, CBLB, CBLL1, CCND1, CCNF, CCR2, CCR6, CCT2, CCT8, CD101, CD14, CD177, CD180, CD19, CD1D, CD200, CD200R1, CD207, CD22, CD226, CD247, CD27, CD274, CD28, CD300LB, CD300LF, CD300LG, CD33, CD36, CD3D, CD3E, CD3G, CD4, CD40, CD40LG, CD44, CD47, CD53, CD55, CD58, CD59, CD63, CD68, CD70, CD74, CD79A, CD79B, CD80, CD81, CD86, CD8A, CD8B, CD96, CDA, CDC16, CDC20, CDC23, CDC26, CDC27, CDC34, CDC42, CDC50A, CDK1, CDK13, CDK4, CDKN1B, CEACAM1, CEACAM21, CENPE, CENPS, CENPX, CEP290, CFD, CFH, CFI, CFP, CHGA, CHI3L1, CHIT1, CHUK, CIEA, CKAP4, CLCF1, CLEC12A, CLEC2B, CLEC4D_tv1, CLEC4G, CLEC5A, CLEC7A, CLTA, CLTC, CLU, CMTM6, CNN2, CNPY3, CNTF, CNTFR, COLEC10, COLEC11, COLORO, COMMD3, COMMD9, COPB1, COTL1, CPB2, CPN1, CPN2, CPNE1, CPNE3, CPPED1, CRACR2A, CREB1, CREBBP, CREG1, CRISP2, CRISPLD2, CRK, CRKL, CRLF1, CRLF2, CRP, CRTAM, CSF1, CSF1R, CSF2, CSF2RA, CSF2RB, CSF3, CSF3R, CSK, CSNK2A1, CSNK2A2, CST3, CSTB, CTF1, CTLA4, CTNNB1, CTSA, CTSB, CTSC, CTSD, CTSF, CTSH, CTSK, CTSO, CTSS, CTSV, CTSZ, CUL2, CUL5, CUL7, CXADR, CXCR2, CYB5R3, CYBA, CYFIP1, CYFIP2, CYLD, CYSTM1, DAD1, DAPP1, DCAF1, DCTN1, DCTN2, DCTN3, DCTN4, DCTN5, DCTN6, DDOST, DDX3X, DDX41, DEFB1, DEFB110, DEFB113, DEFB115, DEFB119, DEFB123, DEFB125, DEFB136, DEFB4A, DEGS1, DERA, DERL1, DERL2, DERL3, DET1, DGAT1, DHX36, DHX9, DIAPH1, DNAJC13, DNAJC3, DNAJC5, DNASE1L1, DNM1, DNM2, DNM3, DOCK1, DOCK2, DOK3, DPP7, DRIPL, DSC1, DSG1, DSN1, DSP, DTX3L, DTX4, DUS2, DUSP3, DUSP4, DUSP6, DUSP7, DYNC1I1, DYNC1I2, DYNC1LI1, DYNC1LI2, DYNLL1, DYNLL2, DYNLT1, DZIP3, EBI3, ECSIT, EDA, EDAR, EDARADD, EEA1, EED, EEF1A1, EEF2, EFATHAM, EIF2AK2, EIF2AK3, EIF4A1, EIF4E, EIF4E2, EIF4E3, EIF4G1, EIF4G2, EIF4G3, ELANE, ELMO1, ELMO2, ELOB, ENPP4, EP300, EPPIN, ERAP1, ERAP2, ERLEC1, ERLIN2, ERP44, EZH2, F12, F1RNG5, F1RSB4, F1RTG6, F1RWB7, F1S342, F1S9H7, F1STC2, F1STC3, F1STC5, F2, FAAP100, FAAP20, FAAP24, FABP5, FADD, FAF2, FANCA, FANCB, FANCC, FANCE, FANCF, FANCG, FANCL, FANCM, FBXL13, FBXL19, FBXL21, FBXL3, FBXL4, FBXL5, FBXL7, FBXL8, FBXO10, FBXO11, FBXO15, FBXO17, FBXO2, FBXO21, FBXO22, FBXO30, FBXO31, FBXO32, FBXO4, FBXO40, FBXO41, FBXO44, FBXO6, FBXO7, FBXO9, FBXW10B, FBXW4, FBXW5, FBXW8, FBXW9, FCAR, FCER1A, FCGR1A, FCGR2A, FCGR3A, FCN1, FCN2, FGA, FGB, FGG, FGL2, FGR, FKBP1A, FKBP5, FLNB, FLT3, FLT3LG, FOLR2, FOS, FOXO3, FRK, FRLEGC, FRMPD3, FTH1, FTL, FUCA1, FUCA2, FURIN, FYB1, FYN, FZR1, GAA, GAB2, GALNS, GAN, GBP1, GBP2, GBP5, GCA, GDI2, GGH, GH1, GHDC, GLA, GLB1, GLIPR1, GLMN, GM2A, GMFG, GNLY, GNS, GOLGA7, GPI, GPR84, GRAP2, GRB10, GRB2, GRN, GSDMD, GSDME, GSK3B, GSN, GUSB, GYG1, GZMM, H2AB2, H2AC14, H2AC18, H2AC20, H2AC6, H2AC8, H2AJ, H2AX, H2AZ1, H2AZ2, H2BC11, H2BC12, H2BC21, H2BC26, H2BC5, H2BC8, H3-3A, H3C14, H3C4, H4C11, HACE1, HBB, HCK, HCST, HEBP2, HECTD2, HECTD3, HECW2, HERC2, HERC3, HERC4, HERC5, HERC6, HEXB, HK3, HMGB1, HMOX2, HP, HPSE, HRAS, HRG, HSP90AA1, HSP90AB1, HSP90B1, HSPA1B, HSPA1L, HSPA5, HSPA6, HSPA8, HUWE1, HVCN1, I3L569, I3L6U3, I3L9F7, I3LBK0, I3LCM1, I3LD26, I3LP35, I3LPG1, ICAM1, ICAM2, ICAM3, ICAM4, ICAM5, ICOS, ICOSLG, IDH1, IFI44, IFI44L, IFI6, IFIT1, IFITM1, IFN-ALPHA-1, IFN-ALPHA-10, IFN-ALPHA-13, IFN-ALPHA-15, IFN-ALPHA-17, IFN-ALPHA-4, IFN-ALPHA-8, IFN-ALPHA-9, IFNA1, IFNAR1, IFNAR2, IFNB1, IFNG, IFNGR1, IFNGR2, IFNL3, IFNLR1, IGF2R, IGHM, IGLL1, IKBKB, IKBKE, IKBKG, IL10, IL10RA, IL10RB, IL11, IL11RA, IL12A, IL12B, IL12RB1, IL12RB2, IL13, IL13RA1, IL13RA2, IL15, IL16, IL18, IL18BP, IL18R1, IL18RAP, IL19, IL1A, IL1B, IL1R1, IL1R2, IL1RAPL1, IL2, IL20, IL20RA, IL20RB, IL21, IL21R, IL22, IL22RA1, IL22RA2, IL23A, IL23R, IL24, IL26, IL27, IL27RA, IL29, IL2RA, IL2RB, IL2RG, IL31RA, IL33, IL33R, IL34, IL4, IL4R, IL5, IL5RA, IL6, IL6R, IL6ST, IL7, IL7R, IL9, IL9R, ILF2, ILF3, IMPDH1, IMPDH2, INPP5D, INPPL1, IQGAP1, IQGAP2, IRAG2, IRAK1, IRAK2, IRAK3, IRAK4, IRF3, IRF5, IRF7, IRF9, IRS1, IRS2, ISG15, IST1, ITCH, ITGA4, ITGAL, ITGAM, ITGAV, ITGB1, ITGB2, ITGB5, ITGB7, ITK, ITPR1, ITPR3, JAK1, JAK2, JAK3, JAML, JUN, JUP, K7GKS3, K7GLM8, KCMF1, KCNAB2, KIF11, KIF15, KIF18A, KIF20A, KIF22, KIF23, KIF26A, KIF2A, KIF2B, KIF2C, KIF3A, KIF3B, KIF3C, KIF4A, KIF5A, KIF5B, KIFAP3, KLC1, KLC2, KLC3, KLC4, KLHL11, KLKB1, KLRD1, KLRF1, KLRK1, KMT2A, KMT2C, KNG1, KPNB1, KRAS, KRT1, LAG3, LAMP1, LAMP2, LAMTOR1, LAMTOR2, LAMTOR3, LAT, LCK, LCP2, LEAP2, LGALS3, LGMN, LIF, LIFR, LIMK1, LMA, LMO7, LNPEP, LNX1, LOC100125542, LOC100153783, LOC100154047, LOC100154844, LOC100155195, LOC100155267, LOC100156325, LOC100156936, LOC100511639, LOC100512873, LOC100514951, LOC100515345, LOC100515551, LOC100515852, LOC100517285, LOC100519082, LOC100520832, LOC100521529, LOC100522225, LOC100522887, LOC100523789, LOC100525227, LOC100525396, LOC100624191, LOC100624590, LOC100624628, LOC100626020, LOC100626247, LOC100736623, LOC100736733, LOC100737904, LOC100739163, LOC100739707, LOC102161418, LOC102161654, LOC102163838, LOC110255185, LOC110255228, LOC110255267, LOC110255300, LOC110257049, LOC110257188, LOC110258578, LOC110258710, LOC110260465, LOC110261633, LOC110261636, LOC110261637, LOC404703, LONRF1, LPCAT1, LPO, LRR1, LRRC14, LRRC41, LRRC7, LRSAM1, LTA, LTA4H, LTB, LTBR, LTF, LTN1, LY6G5B, LY86, LY96, LYN, MADCAM1, MAGT1, MALT1, MAN2B1, MANBA, MAP2K3, MAP2K4, MAP2K6, MAP3K1, MAP3K14, MAP3K3, MAP3K7, MAP3K8, MAPK1, MAPK10, MAPK11, MAPK12, MAPK13, MAPK14, MAPK3, MAPK7, MAPK8, MAPK9, MAPKAPK2, MAPKAPK3, MAPT, MASP1, MASP2, MAVS, MBL2, MCEMP1, MEX3C, MGAM, MGRN1, MGST1, MIB2, MIC-2, MIF, MKRN1, MLEC, MME, MMP25, MMP8, MMP9, MNDA, MOSPD2, MPO, MRC1, MRC2, MRE11, MS4A2, MVP, MX1, MX2, MYD88, MYH2, MYH9, MYLIP, MYO10, MYO1C, MYO5A, MYO9B, N4BP1, NAPRT, NBEAL2, NCF1, NCF2, NCF4, NCK1, NCKAP1, NCKAP1L, NCKIPSD, NCR2, NCR3, NCSTN, NDUFC2, NECTIN2, NEDD4, NEU1, NF2, NFAM1, NFASC, NFATC1, NFATC2, NFATC3, NFKB1, NFKB2, NFKBIA, NFKBIB, NFKBIE, NHLRC3, NIT2, NKIRAS1, NKIRAS2, NLRC5, NLRP3, NLRP4, NME2, NNIP, NOS1, NOS2, NPC2, NPDC1, NPEPPS, NPM1, NRAS, OASL, OLFM4, OLR1, OPTN, ORM1, ORMDL3, OS9, OSBPL1A, OSCAR, OSM, OSMR, OSTC, OSTF1, P01846, P12069, P15981, P2RX1, P2RX7, P4HB, PA2G4, PADI2, PAFAH1B2, PAG1, PAK1, PAK2, PANX1, PCD1B, PDAP1, PDCD1, PDCD1LG2, PDE12, PDIA3, PDPK1, PDXK, PDZD11, PECAM1, PELI1, PELI2, PELI3, PFKL, PGAM1, PGLYRP1, PGLYRP2, PGLYRP3, PGLYRP4, PGM2, PGRMC1, PI3, PIANP, PIAP, PIAS1, PIGE-108A11.3, PIGR, PIK3AP1, PIK3C3, PIK3CB, PIK3CD, PIK3CG, PIK3R1, PIK3R2, PIK3R3, PIK3R4, PIK3R5, PIK3R6, PILRA, PIM1, PIN1, PJA1, PJA2, PKM, PKP1, PLA2G2A, PLA2G6, PLAU, PLAUR, PLCG1, PLCG2, PLD1, PLD2, PLD3, PLD4, PLEKHO2, PLPP4, PLPP5, PMAP37, PNP, PPBP, PPIE, PPL, PPM1B, PPP2CA, PPP2CB, PPP2R1A, PPP2R1B, PPP2R5A, PPP2R5B, PPP2R5C, PPP2R5D, PPP2R5E, PPP3CA, PPP3CB, PPP3R1, PRCP, PRDX4, PRDX6, PRKAA2, PRKAB1, PRKAB2, PRKACA, PRKAG1, PRKAG2, PRKAG3, PRKCD, PRKCE, PRKCQ, PRKG1, PRKRA, PRL, PRLR, PRSS2, PRTN3, PSAP, PSEN1, PSMA3, PSMA6, PSMA7, PSMB1, PSMB2, PSMB3, PSMB7, PSMC1, PSMC2, PSMC3, PSMC4, PSMC6, PSMD1, PSMD11, PSMD12, PSMD13, PSMD14, PSMD2, PSMD3, PSMD6, PSMD7, PSMD8, PTAFR, PTEN, PTGES2, PTK2B, PTPN1, PTPN11, PTPN2, PTPN22, PTPN4, PTPN6, PTPRB, PTPRC, PTPRN2, PTPRZ1, PTX3, PVR, PYCARD, PYGB, PYGL, Q7YSG7, QPCT, QSOX1, RAB10, RAB18, RAB24, RAB27A, RAB31, RAB37, RAB3A, RAB3D, RAB44, RAB4B, RAB5B, RAB7A, RAB9B, RAC1, RAC2, RACGAP1, RAP1A, RAP1B, RAP1GAP, RAP1GAP2, RAP2B, RAP2C, RAPGEF1, RAPGEF3, RAPGEF4, RASGRP1, RASGRP2, RASGRP3, RBBP5, RBBP6, RBBP7, RBCK1, RBSN, RBX1, RCHY1, REG3G, REL, RELA, RELB, RETN, RHOA, RHOF, RHOG, RIGI, RILP, RIPK1, RIPK2, RIPK3, RLIM, RNASE6, RNASEL, RNASET2, RNF111, RNF114, RNF115, RNF123, RNF126, RNF138, RNF14, RNF144B, RNF182, RNF185, RNF19A, RNF19B, RNF217, RNF220, RNF25, RNF34, RNF4, RNF41, RNF5, RNF6, ROCK1, RPN1, RPN2, RPS27A, RPS6KA1, RPS6KA2, RPS6KA5, S100A1, S100A11, S100A12, S100A7, S100A8, S100A9, S100B, SAR1B, SDC1, SDCBP, SEC13, SEC23A, SEC24A, SEC24B, SEC24C, SEC24D, SEC31A, SEL1L, SERPINA1, SERPINB1, SERPINB10, SERPINB12, SERPINB6, SERPING1, SFN, SH2B1, SH2B3, SH3GL2, SH3GLB2, SH3KBP1, SH3RF1, SHC1, SIAH2, SIGLEC1, SIGLEC10, SIGLEC14, SIGLEC5, SIPA1, SIRPA, SKP1, SKP2, SLA, SLA-1A, SLA-DOB1, SLA-DQA, SLA-DRA, SLA-DRB1, SLAMF6, SLAMF7, SLC11A1, SLC15A4, SLC27A2, SLC2A3, SLC2A5, SLC44A2, SLCO4C1, SMARCA4, SMURF1, SMURF2, SNAP23, SNAP25, SNAP29, SNCA, SOCS1, SOCS2, SOCS3, SOCS5, SOCS6, SOS1, SOS2, SPHK1, SPOP, SPSB1, SPSB2, SPSB4, SPTAN1, SPTBN2, SQSTM1, SRC, SRP14, STAT1, STAT2, STAT3, STAT4, STAT5A, STAT5B, STAT6, STIM1, STING1, STK11IP, STOM, STT3A, STT3B, STUB1, STX1A, STX3, STX4, STXBP2, SUGT1, SUMO1, SUZ12, SVIP, SYK, SYNGR1, TAB1, TAB2, TAB3, TANK, TAP1, TAPBP, TARBP2, TASL, TAX1BP1, TBC1D10C, TBK1, TCIRG1, TCN1, TEC, THOP1, TICAM1, TICAM2, TIFA, TIMP2, TIRAP, TLR1, TLR10, TLR2, TLR4, TLR6, TLR7, TLR8, TLR9, TMBIM1, TMC6, TMEM179B, TMEM258, TMEM63A, TNF, TNFAIP3, TNFAIP6, TNFRSF11A, TNFRSF11B, TNFRSF12A, TNFRSF13B, TNFRSF13C, TNFRSF17, TNFRSF18, TNFRSF1A, TNFRSF1B, TNFRSF25, TNFRSF4, TNFRSF9, TNFSF11, TNFSF12, TNFSF13, TNFSF13B, TNFSF14, TNFSF15, TNFSF18, TNFSF4, TNFSF9, TNIP2, TOLLIP, TOM1, TOMM70, TP53, TPP2, TRAF2, TRAF3, TRAF6, TRAF7, TRAIP, TRAT1, TREM2, TREML1, TREML2, TRIM11, TRIM21, TRIM25, TRIM32, TRIM36, TRIM37, TRIM39, TRIM4, TRIM41, TRIM50, TRIM56, TRIM63, TRIM69, TRIM71, TRIM9, TRIP12, TRPC1, TRPM2, TSPAN14, TTR, TUBB, TUBB4B, TUSC3, TXK, TXLNA, TXN, TXNDC5, TXNIP, TYK2, UBA1, UBA3, UBA5, UBA52, UBA6, UBA7, UBAC1, UBC, UBE2A, UBE2B, UBE2C, UBE2D1, UBE2D2, UBE2D3, UBE2E1, UBE2E2, UBE2E3, UBE2G1, UBE2G2, UBE2H, UBE2J1, UBE2J2, UBE2K, UBE2L3, UBE2L6, UBE2M, UBE2O, UBE2R2, UBE2S, UBE2V1, UBE2W, UBE2Z, UBE3A, UBE3B, UBE3C, UBE3D, UBE4A, UBOX5, UBR1, UBR2, UBR4, UFL1, ULBP1, UNC13D, UNC93B1, UNKL, USP14, USP18, VAMP2, VAMP3, VAMP8, VAPA, VAT1, VAV1, VAV2, VCAM1, VCL, VCP, VNN1, VPS35L, VRK3, VTN, WASF1, WASF2, WASF3, WASL, WDR5, WIPF1, WSB1, WWP1, XDH, XRCC5, XRCC6, YES1, YPEL5, YWHAB, YWHAG, ZNRF1, ZNRF2, pCD1A